Protein biosynthesis > ribosome biogenesis > rRNA biosynthesis > rRNA transcription
Cenchrus purpureus, MapMan bin assignment (PLAZA 5.0)

Identifier: 17.1.1.1
Parent bin: Protein biosynthesis > ribosome biogenesis > rRNA biosynthesis
Child terms with annotated genes: Protein biosynthesis > ribosome biogenesis > rRNA biosynthesis > rRNA transcription > rDNA chromatin transcription factor (NCL) (9); Protein biosynthesis > ribosome biogenesis > rRNA biosynthesis > rRNA transcription > rDNA transcriptional regulator (NOF1) (2); Protein biosynthesis > ribosome biogenesis > rRNA biosynthesis > rRNA transcription > rDNA transcriptional regulator (MAS2) (4)

Protein biosynthesis > ribosome biogenesis > rRNA biosynthesis > rRNA transcription > rDNA chromatin transcription factor (NCL) (9):
- GWHGAORA052325
- GWHGAORA022343
- GWHGAORA057984
- GWHGAORA018259
- GWHGAORA036062
- GWHGAORA012815
- GWHGAORA034467
- GWHGAORA014877
- GWHGAORA014945

Protein biosynthesis > ribosome biogenesis > rRNA biosynthesis > rRNA transcription > rDNA transcriptional regulator (NOF1) (2):
GWHGAORA009676 GWHGAORA009637

Protein biosynthesis > ribosome biogenesis > rRNA biosynthesis > rRNA transcription > rDNA transcriptional regulator (MAS2) (4):
GWHGAORA001887, GWHGAORA007919, GWHGAORA047849, GWHGAORA064886
